Organism: Rattus norvegicus (translated from human by orthology)

Regulation collected from pathway and interaction resources:
Mavs (Mitochondrial antiviral-signaling protein) inhibits [this gene product] [BioGRID, DIP, HINT, HPRD, InnateDB, IntAct, Macrophage, SPIKE; PMID 16177806, 20554965, 29263274, 33976430, 34544279, 37870297, 16585524, 17190814, 17709747, 18200010, 19164550, 20080758, 21844353, 26494172, 16127453, 16153868, 17020950, 18207245, 18948594, 18977754, 19036819, 19193793, 19881509, 20007272, 20406818, 21102435, 21419663, 21903422, 22301138, 22844514, 24478431, 25018021, 33372174, 35075101, 21200404, 23499489, 23843640, 16125763, 16301520, 16713980, 16785313, 17145710]
Trim25 activates [this gene product] [BioGRID, HINT, InnateDB, IntAct, KEGG, KEGG-MEDICUS, Macrophage, SIGNOR, SPIKE, Wang; PMID 27122586, 30902577, 32295922, 32513696, 33770145, 34452305, 34529741, 36146771, 36975005, 37628607, 17392790, 18948594, 19675569, 20406818, 20818395, 23264040, 24478431, 25172487, 31600868, 34471099, 35075101, 23950712, 24493797, 18353649]
Rnf135 (E3 ubiquitin-protein ligase RNF135) activates [this gene product] [BioGRID, HINT, InnateDB, Lit-BM-17, SIGNOR, SPIKE; PMID 35089988, 19017631, 19484123, 31006531, 33373584, 33536170, 37951994, 23950712]
Prkca acts on [this gene product] [PhosphoSite, iPTMnet; PMID 20071582, 22114345, 23063562, 23264040, 23499489, 26471729, 28250012]
A6IC17 acts on [this gene product] [InnateDB, Macrophage, PhosphoSite, iPTMnet; PMID 16281057, 23950712, 12702806, 16127453, 16177806]
Dhx58 inhibits [this gene product] [HINT, InnateDB, KEGG, Macrophage, Wang; PMID 17020950, 17190814, 16116171, 16210631]
A0A8I6A0L1 inhibits [this gene product] [HINT, HPRD, InnateDB, KEGG, SPIKE, Wang; PMID 18467330, 18636086]
Csnk2a1 (Casein kinase II subunit alpha) inhibits [this gene product] [PhosphoSite, SIGNOR, iPTMnet; PMID 26354181, 21068236]
Cyld inhibits [this gene product] [HINT, HPRD, InnateDB, KEGG, SPIKE, Wang; PMID 18467330, 18636086]
G3bp1 inhibits [this gene product] [InnateDB, SIGNOR; PMID 22912779, 30804210]
Rnf125 inhibits [this gene product] [HINT, InnateDB, KEGG, KEGG-MEDICUS, Macrophage, SIGNOR, Wang; PMID 17460044, 26471729]
A6HLW0 inhibits [this gene product] [Macrophage; PMID 17020950]
Csnk2a2 inhibits [this gene product] [SIGNOR; PMID 21068236]
Marchf5 activates [this gene product] [SPIKE; PMID 19484123]
Ppp1ca (Serine/threonine-protein phosphatase PP1-alpha catalytic subunit) activates [this gene product] [SIGNOR; PMID 23499489]
Ppp1cc (Serine/threonine-protein phosphatase PP1-gamma catalytic subunit) activates [this gene product] [SIGNOR; PMID 23499489]
Prkcb (Protein kinase C beta type) acts on [this gene product] [REACH, iPTMnet; PMID 25023063]
Trim58 activates [this gene product] [SIGNOR; PMID 23499489]
Vcp (Transitional endoplasmic reticulum ATPase) inhibits [this gene product] [SIGNOR; PMID 26471729]
Signalling regulators without a cited paper, each activates [this gene product]: Ifng [Wang]
Signalling regulators without a cited paper, each inhibits [this gene product]: Slc25a32 [KEGG]
Irf1 induces transcription of [this gene product] [ARACNe-GTEx, ExTRI, TRRUST, DoRothEA confidence A; PMID 17516545, 21811588, 22391244]
A0A0G2JSI8 regulates transcription of [this gene product] [HTRIdb; PMID 20610535]
Trim25 induces transcription of [this gene product] [TRRUST; PMID 21292167]
Binding partners, no direction known: A6HMH8 [HINT, IntAct; PMID 23870315, 28591694]; A6IUW5 [InnateDB, KEGG, Wang; PMID 16009940, 24448099]; Atg12 [DIP, InnateDB, Wang; PMID 17709747]; Atg5 [DIP, InnateDB, Wang; PMID 17709747]; [this gene product] [DIP, HINT, InnateDB, IntAct; PMID 17190814, 20581823, 24590070, 18243112, 18948594, 21102435, 23264040, 25018021, 25084375, 26733676, 29563291, 31852354, 33373584, 34487794, 34544279, 37951994, 25259935]; Rps27a [DIP, DOMINO; PMID 17460044, 24590070, 18636086]; Sting1 [HINT, InnateDB; PMID 18724357, 18818105, 22312431]; Uba52l1 [DIP, DOMINO, HINT; PMID 17460044, 24590070, 18636086, 25018021]; Ubb [DIP, DOMINO; PMID 17460044, 24590070, 18636086]; Ubc [BioGRID, DIP, DOMINO, HINT, SPIKE; PMID 20403326, 17460044, 24590070, 18636086, 19675569, 23264040, 36654136]

Target: Rig1
Identifier: D4ADT5